Organism: Arthrobacter wenxiniae. Proteins placed by automatic annotation (unreviewed entries).

Sub-pathway: N-formimidoyl-L-glutamate from L-histidine
Step 1 of 3: histidine ammonia-lyase (EC 4.3.1.3). Genes: hutH (G6034_08575, A0A7Y7IHG6)
  L-histidine = trans-urocanate + NH4(+) [RHEA:21232]
Step 2 of 3: urocanate hydratase (EC 4.2.1.49). Genes: hutU (G6034_07935, A0A7Y7LZK7)
  4-imidazolone-5-propanoate = trans-urocanate + H2O [RHEA:13101]
Step 3 of 3: imidazolonepropionase (EC 3.5.2.7). Genes: hutI (G6034_07000, A0A7Y7LXR4)
  4-imidazolone-5-propanoate + H2O = N-formimidoyl-L-glutamate [RHEA:23660]

Sub-pathway: L-glutamate from N-formimidoyl-L-glutamate (hydrolase route)
Step 1 of 1: formimidoylglutamase (EC 3.5.3.8). Genes: hutG (G6034_08560, A0A7Y7IGQ7)
  N-formimidoyl-L-glutamate + H2O = formamide + L-glutamate [RHEA:22492]

Pathway: L-histidine degradation into L-glutamate (amino-acid degradation) in Arthrobacter wenxiniae.
